A KEGG organism pathway
Organism: Mucilaginibacter mali (Prokaryotes > Bacteria > Bacteroidota > Mucilaginibacter)
The steps and any description are KEGG's general ones. This genome's genes are matched to them by orthology.

## Reaction sequence 1 (genes listed for only part of it)
1. Phosphatidate => CDP-diacylglycerol. CTP + Phosphatidate <=> Diphosphate + CDP-diacylglycerol (R01799, EC 2.7.7.41). Catalysed by phosphatidate cytidylyltransferase: HQ865_21185.
2. CDP-diacylglycerol => Phosphatidylserine. CDP-diacylglycerol + L-Serine <=> CMP + Phosphatidylserine (R01800, EC 2.7.8.8). Catalysed by CDP-diacylglycerol---serine O-phosphatidyltransferase: HQ865_12390.
3. Phosphatidylserine => Phosphatidylethanolamine. Reaction R02055. No gene is listed for this step.

## Further reactions
1,2-Diacyl-sn-glycerol => Phosphatidate. ATP + 1,2-Diacyl-sn-glycerol <=> ADP + Phosphatidate (R02240, EC 2.7.1.107). Catalysed by diacylglycerol kinase (ATP): HQ865_22105.
Phosphatidylcholine => Choline phosphate + 1,2-Diacyl-sn-glycerol. Phosphatidylcholine + H2O <=> 1,2-Diacyl-sn-glycerol + Choline phosphate (R01312, EC 3.1.4.3). Catalysed by phospholipase C: HQ865_01875, HQ865_10875, HQ865_22940.
sn-Glycero-3-phosphocholine => sn-Glycerol 3-phosphate + Choline. sn-Glycero-3-phosphocholine + H2O <=> Choline + sn-Glycerol 3-phosphate (R01030, EC 3.1.4.46). Catalysed by glycerophosphoryl diester phosphodiesterase: HQ865_12990, HQ865_13205.
sn-Glycerol 3-phosphate <=> Glycerone phosphate. sn-Glycerol 3-phosphate + NAD+ <=> Glycerone phosphate + NADH + H+ (R00842, EC 1.1.1.94). Catalysed by glycerol-3-phosphate dehydrogenase (NAD(P)+): HQ865_22450.
1-Acyl-sn-glycerol 3-phosphate => Phosphatidate. Phosphatidate + CoA <=> 1-Acyl-sn-glycerol 3-phosphate + Acyl-CoA (R02241, EC 2.3.1.51). Catalysed by 1-acyl-sn-glycerol-3-phosphate acyltransferase: HQ865_07650, HQ865_07655, HQ865_23060.
sn-Glycerol 3-phosphate <=> Glycerone phosphate. sn-Glycerol 3-phosphate + NADP+ <=> Glycerone phosphate + NADPH + H+ (R00844, EC 1.1.1.94). Catalysed by glycerol-3-phosphate dehydrogenase (NAD(P)+): HQ865_22450.
sn-Glycerol 3-phosphate <=> Glycerone phosphate. sn-Glycerol 3-phosphate + FAD <=> Glycerone phosphate + FADH2 (R00848, EC 1.1.5.3). Catalysed by glycerol-3-phosphate dehydrogenase: HQ865_13010.
sn-Glycerol 3-phosphate => 1-Acyl-sn-glycerol 3-phosphate. Acyl phosphate + sn-Glycerol 3-phosphate <=> 1-Acyl-sn-glycerol 3-phosphate + Orthophosphate (R12241, EC 2.3.1.275). Catalysed by acyl phosphate:glycerol-3-phosphate acyltransferase: plsY (HQ865_06105).
Phosphatidylethanolamine => Ethanolamine phosphate + 1,2-Diacyl-sn-glycerol. Phosphatidylethanolamine + H2O <=> 1,2-Diacyl-sn-glycerol + Ethanolamine phosphate (R02052, EC 3.1.4.3). Catalysed by phospholipase C: HQ865_01875, HQ865_10875, HQ865_22940.
sn-Glycero-3-phosphoethanolamine => Ethanolamine + sn-Glycerol 3-phosphate. sn-Glycero-3-phosphoethanolamine + H2O <=> Ethanolamine + sn-Glycerol 3-phosphate (R01470, EC 3.1.4.46). Catalysed by glycerophosphoryl diester phosphodiesterase: HQ865_12990, HQ865_13205.
CDP-diacylglycerol => Phosphatidylglycerophosphate. CDP-diacylglycerol + sn-Glycerol 3-phosphate <=> CMP + Phosphatidylglycerophosphate (R01801, EC 2.7.8.5). Catalysed by CDP-diacylglycerol---glycerol-3-phosphate 3-phosphatidyltransferase: HQ865_14465.
Phosphatidylglycerophosphate => Phosphatidylglycerol. Phosphatidylglycerophosphate + H2O <=> Phosphatidylglycerol + Orthophosphate (R02029, EC 3.1.3.27). Catalysed by phosphatidylglycerophosphatase A: HQ865_12940.
Phosphatidylglycerol => 1,2-Diacyl-sn-glycerol + 1,2-Diacyl-sn-glycerol. Phosphatidylglycerol + H2O <=> 1,2-Diacyl-sn-glycerol + sn-Glycerol 3-phosphate (R02027, EC 3.1.4.3). Catalysed by phospholipase C: HQ865_01875, HQ865_10875, HQ865_22940.

Name of this pathway: Glycerophospholipid metabolism - Mucilaginibacter mali
KEGG pathway mmab00564
Class: Metabolism > Lipid metabolism
